LPS lipid A biosynthesis in Petrotoga mobilis SJ95

Class: Bacterial outer membrane biogenesis. Proteins placed by automatic annotation (unreviewed entries).

Member: UDP-N-acetylglucosamine diphosphorylase (EC 2.7.7.23); glucosamine-1-phosphate N-acetyltransferase (EC 2.3.1.157). Genes: glmU (Pmob_1454, A9BIJ4)
  N-acetyl-alpha-D-glucosamine 1-phosphate + UTP + H(+) = UDP-N-acetyl-alpha-D-glucosamine + diphosphate [RHEA:13509]
  alpha-D-glucosamine 1-phosphate + acetyl-CoA = N-acetyl-alpha-D-glucosamine 1-phosphate + CoA + H(+) [RHEA:13725]
